# Two-component system - Rhizobium esperanzae
KEGG pathway rez02020
Organism: Rhizobium esperanzae (Prokaryotes > Bacteria > Alphaproteobacteria > Rhizobium)
The steps and any description are KEGG's general ones. This genome's genes are matched to them by orthology.
Class: Environmental Information Processing > Signal transduction

Interactions and regulation (reference wiring, genes placed by orthology):
- Orthophosphate is linked to phoR (relation type not given).
- phoR activates phoB/AMJ99_PD00633 [phoB]/AMJ99_PD00643 [phoB] by phosphorylation.
- phoB/AMJ99_PD00633 [phoB]/AMJ99_PD00643 [phoB] induces expression of AMJ99_CH04382 [ALP].
- Potassium cation is linked to AMJ99_CH03214 [envZ] (relation type not given).
- AMJ99_CH03214 [envZ] activates AMJ99_CH03215 [ompR] by phosphorylation.
- Potassium cation activates kdpD.
- kdpD activates kdpE by phosphorylation.
- kdpE induces expression of kdpA, kdpB and kdpC.
- AMJ99_CH03867 [tctE]/AMJ99_PD00404 [tctE] activates tctD/AMJ99_CH03866 [tctD] by phosphorylation.
- tctD/AMJ99_CH03866 [tctD] induces expression of AMJ99_CH03861 [tctA]/AMJ99_CH03695 [tctA], AMJ99_CH03696 [tctB]/AMJ99_CH03862 [tctB] and AMJ99_CH03863 [tctC]/AMJ99_CH03697 [tctC].
- glnD activates glnB-1.
- glnB-1 activates ntrB.
- ntrB activates ntrC by phosphorylation.
- ntrC induces expression of glnA group (glnA, glnII, AMJ99_CH00745 [glnA], AMJ99_CH01432 [glnA], AMJ99_CH03054 [glnA]).
- Nitrogen is linked to ntrB and ntrY (relation type not given).
- ntrY activates ntrX by phosphorylation.
- ntrX induces expression of nifA.
- Succinate/(S)-Malate/L-Aspartate is linked to dctB/AMJ99_CH03699 [dctB] (relation type not given).
- dctB/AMJ99_CH03699 [dctB] activates dctD/AMJ99_CH03698 [dctD] by phosphorylation.
- dctD/AMJ99_CH03698 [dctD] induces expression of dctA.
- chvG activates chvI by phosphorylation.
- The complex of cheA-1/cheA-2 + mcpE group (mcpE, AMJ99_PD00529 [tsr], AMJ99_CH00426 [mcp], AMJ99_CH00454 [mcp], AMJ99_CH00429 [mcp], AMJ99_CH00542 [mcp], AMJ99_CH00748 [mcp], AMJ99_CH00749 [mcp], AMJ99_CH00906 [mcp], AMJ99_CH00930 [mcp], AMJ99_CH01279 [mcp], AMJ99_CH01375 [mcp], AMJ99_CH03746 [mcp], AMJ99_CH02994 [mcp], AMJ99_CH03794 [mcp], AMJ99_CH03796 [mcp], AMJ99_PA00209 [mcp], AMJ99_PB00165 [mcp], AMJ99_CH02697 [mcp], AMJ99_PD00272 [mcp], AMJ99_PD00337 [mcp], AMJ99_PD00391 [mcp]) + cheW-3 group (cheW-3, cheW-1, cheW-2, AMJ99_CH03793 [cheW], AMJ99_CH03797 [cheW]) activates cheY group (cheY, AMJ99_CH03578 [cheY], AMJ99_CH00674 [cheY], AMJ99_CH03799 [cheY]) and cheB-1 group (cheB-1, cheB-2, AMJ99_PD00180 [cheB], AMJ99_PD00181 [cheBR]) by phosphorylation.
- cheB-1 group inhibits mcpE group by demethylation.
- cheR-1/cheR-2/AMJ99_PD00181 [cheBR] activates mcpE group by methylation.
- AMJ99_CH01373 [divJ] activates pleD and divK by phosphorylation.
- divK activates AMJ99_CH02578 [pleC]/AMJ99_CH01413 [pleC].
- divK indirectly inhibits AMJ99_CH02461 [cckA].
- AMJ99_CH02461 [cckA] activates AMJ99_CH03579 [chpT] by phosphorylation.
- AMJ99_CH03579 [chpT] inhibits AMJ99_CH03851 [cpdR]/AMJ99_CH04074 [cpdR] by phosphorylation.
- AMJ99_CH03579 [chpT] activates ctrA by phosphorylation.
- AMJ99_CH02578 [pleC]/AMJ99_CH01413 [pleC] activates pleD by phosphorylation.
- pleD is linked to 3',5'-Cyclic diGMP (relation type not given).
- regB activates actR by phosphorylation.
- actR induces expression of cycM/AMJ99_CH02775 [CYC], nifA, petA, petB, petC, fixN-2/fixN-1, fixO-2/fixO-1, fixQ-2/fixQ-1, fixP-2/fixP-1/AMJ99_PD00188 [ccoP], cydA, cydB and AMJ99_PD00244 [cydX].

Genes:
- phoR (AMJ99_CH00520): phosphate regulon sensor histidine kinase protein [K07636; EC 2.7.13.3]
- AMJ99_PD00633: response regulator domain-containing protein [K07657]
- AMJ99_PD00643: response regulator CheY-like domain-containing protein [K07657]
- phoB (AMJ99_CH00526): phosphate regulon transcriptional regulatory protein PhoB [K07657]
- AMJ99_CH04382: alkaline phosphatase-like protein [K01077; EC 3.1.3.1]
- AMJ99_CH00521: ABC transporter substrate-binding protein [K02040]
- AMJ99_CH03214: sensor histidine kinase protein [K07638; EC 2.7.13.3]
- AMJ99_CH03215: transcriptional regulatory OmpR protein [K07659]
- AMJ99_PB00042: serine protease Do protein [K04771; EC 3.4.21.107]
- degP-1 (AMJ99_CH01236): serine protease Do 1 [K04771; EC 3.4.21.107]
- degP-2 (AMJ99_CH01409): serine protease Do 2 [K04771; EC 3.4.21.107]
- degP-4 (AMJ99_CH02958): serine protease Do 4 [K04771; EC 3.4.21.107]
- flaC-5 (AMJ99_PC00408): flagellin C 5 [K02406]
- AMJ99_CH03389: flagellin domain-containing protein [K02406]
- flaC-1 (AMJ99_CH00708): flagellin C 1 [K02406]
- flaC-2 (AMJ99_CH00709): flagellin C 2 [K02406]
- flaC-3 (AMJ99_CH00710): flagellin C 3 [K02406]
- flaC-4 (AMJ99_CH00711): flagellin C 4 [K02406]
- AMJ99_CH02975: flagellin domain-containing protein [K02406]
- motA (AMJ99_CH00691): motility protein MotA [K02556]
- kdpD (AMJ99_PC00274): sensor histidine kinase KdpD [K07646; EC 2.7.13.3]
- kdpE (AMJ99_PC00273): response regulator protein KdpE [K07667]
- kdpA (AMJ99_PC00277): potassium-transporting ATPase A subunit [K01546]
- kdpB (AMJ99_PC00276): potassium-transporting ATPase B subunit [K01547; EC 7.2.2.6]
- kdpC (AMJ99_PC00275): potassium-transporting ATPase C subunit [K01548]
- AMJ99_CH03867: sensor histidine kinase protein [K07649; EC 2.7.13.3]
- AMJ99_PD00404: sensor histidine kinase protein [K07649; EC 2.7.13.3]
- AMJ99_CH03866: response regulator protein [K07774]
- tctD (AMJ99_PD00405): transcriptional regulatory protein TctD [K07774]
- AMJ99_CH03861: TctA family tripartite tricarboxylate transporter protein [K07793]
- AMJ99_CH03695: TctA family tripartite tricarboxylate transporter protein [K07793]
- AMJ99_CH03696: TctB family tripartite tricarboxylate transporter protein [K07794]
- AMJ99_CH03862: TctB family tripartite tricarboxylate transporter protein [K07794]
- AMJ99_CH03863: TctC family tripartite tricarboxylate transporter protein [K07795]
- AMJ99_CH03697: TctC family tripartite tricarboxylate transporter protein [K07795]
- ctaA (AMJ99_CH01674): heme A synthase [K02259; EC 1.17.99.9]
- dnaA (AMJ99_CH00371): chromosomal replication initiation protein DnaA [K02313]
- AMJ99_CH03756: lysylphosphatidylglycerol synthetase domain-containing protein [K14205; EC 2.3.2.3]
- chvG (AMJ99_CH00035): sensor histidine kinase ChvG [K14980; EC 2.7.13.3]
- chvI (AMJ99_CH00036): response regulator ChvI [K14981]
- AMJ99_CH04371: citrate lyase beta subunit protein [K01644; EC 4.1.3.34]
- AMJ99_PA00079: citrate lyase beta subunit protein [K01644; EC 4.1.3.34]
- AMJ99_CH01853: response regulator CheY-like domain-containing protein [K07684]
- AMJ99_PA00212: response regulator CheY-like domain-containing protein [K07684]
- AMJ99_CH04278: LuxR family transcriptional regulator protein [K07782]
- ampC (AMJ99_CH03447): beta-lactamase [K01467; EC 3.5.2.6]
- AMJ99_PD00575: fatty acid desaturase protein [K10255; EC 1.14.19.23, 1.14.19.45]
- AMJ99_CH00207: Flp/Fap pilin component protein [K02651]
- AMJ99_PC00320: hypothetical protein [K02651]
- AMJ99_CH04037: Flp/Fap pilin component protein [K02651]
- cpaB-1 (AMJ99_CH00209): Flp pilus assembly protein CpaB 1 [K02279]
- cpaB-2 (AMJ99_PC00321): Flp pilus assembly protein CpaB 2 [K02279]
- cpaC-1 (AMJ99_CH00210): Flp pilus assembly secretion protein CpaC 1 [K02280]
- cpaC-2 (AMJ99_PC00322): Flp pilus assembly secretion protein CpaC 2 [K02280]
- cpaE (AMJ99_CH00212): Flp pilus assembly ATP-binding protein CpaE [K02282]
- AMJ99_PC00327: response regulator/pilus assembly domain-containing protein [K02282]
- cpaF-1 (AMJ99_CH00213): Flp pilus assembly ATP-binding protein CpaF 1 [K02283; EC 7.4.2.8]
- cpaF-2 (AMJ99_PC00329): Flp pilus assembly ATP-binding protein CpaF 2 [K02283; EC 7.4.2.8]
- AMJ99_PC00169: type II secretion system E protein [K02283; EC 7.4.2.8]
- AMJ99_PC00177: type II secretion system E protein [K02283; EC 7.4.2.8]
- AMJ99_CH00214: type II secretion system F domain-containing protein [K12510]
- AMJ99_PC00330: type II secretion system F domain-containing protein [K12510]
- AMJ99_PC00168: type II secretion system F domain-containing protein [K12510]
- AMJ99_CH00215: type II secretion system F domain-containing protein [K12511]
- AMJ99_PC00331: type II secretion system F domain-containing protein [K12511]
- AMJ99_PC00167: type II secretion system F domain-containing protein [K12511]
- glnD (AMJ99_CH00404): PII uridylyl-transferase [K00990; EC 2.7.7.59]
- glnB-1 (AMJ99_CH02233): nitrogen regulatory protein P-II GlnB 1 [K04751]
- ntrB (AMJ99_CH02088): nitrogen regulation protein NtrB [K07708; EC 2.7.13.3]
- ntrC (AMJ99_CH02089): nitrogen assimilation regulatory protein NtrC [K07712]
- glnA (AMJ99_CH02232): glutamine synthetase [K01915; EC 6.3.1.2]
- AMJ99_CH00745: glutamine synthetase GlnA protein [K01915; EC 6.3.1.2]
- AMJ99_CH01432: glutamine synthetase GlnA protein [K01915; EC 6.3.1.2]
- AMJ99_CH03054: glutamine synthetase GlnA protein [K01915; EC 6.3.1.2]
- glnII (AMJ99_CH03310): glutamine synthetase 2 [K01915; EC 6.3.1.2]
- ntrY (AMJ99_CH02115): nitrogen regulation protein NtrY [K13598; EC 2.7.13.3]
- ntrX (AMJ99_CH02116): response regulator nitrogen regulation protein NtrX [K13599]
- nifA (AMJ99_PB00274): Nif-specific regulatory protein NifA [K02584]
- vraB (AMJ99_PD00017): acetyl-CoA C-acetyltransferase VraB [K00626; EC 2.3.1.9]
- phbA (AMJ99_CH04296): acetyl-CoA acetyltransferase [K00626; EC 2.3.1.9]
- AMJ99_PA00086: acetyl-CoA acetyltransferase protein [K00626; EC 2.3.1.9]
- fadA (AMJ99_CH00572): acetyl-CoA C-acetyltransferase [K00626; EC 2.3.1.9]
- dctB (AMJ99_CH03184): C4-dicarboxylate transport sensor histidine kinase DctB [K10125; EC 2.7.13.3]
- AMJ99_CH03699: sensor histidine kinase protein [K10125; EC 2.7.13.3]
- AMJ99_CH03698: C4-dicarboxylate transport response regulator protein DctD [K10126]
- dctD (AMJ99_CH03185): C4-dicarboxylate transport response regulator DctD [K10126]
- dctA (AMJ99_CH03183): C4-dicarboxylate transport protein DctA [K11103]
- rpoN-2 (AMJ99_PB00265): RNA polymerase sigma-54 factor RpoN 2 [K03092]
- rpoN-1 (AMJ99_CH00422): RNA polymerase sigma-54 factor RpoN 1 [K03092]
- cheR-1 (AMJ99_CH00677): methyl-accepting chemotaxis protein O-methyltransferase 1 [K00575; EC 2.1.1.80]
- cheR-2 (AMJ99_CH03792): methyl-accepting chemotaxis protein O-methyltransferase 2 [K00575; EC 2.1.1.80]
- AMJ99_PD00181: protein-glutamate methyltransferase CheR-type protein [K13924; EC 2.1.1.80, 3.1.1.61]
- AMJ99_CH00426: methyl-accepting chemotaxis protein [K03406]
- AMJ99_CH00454: methyl-accepting chemotaxis protein [K03406]
- AMJ99_CH00429: methyl-accepting chemotaxis protein [K03406]
- AMJ99_CH00542: methyl-accepting chemotaxis protein [K03406]
- mcpE (AMJ99_CH00672): methyl-accepting chemotaxis protein McpE [K03406]
- AMJ99_CH00748: methyl-accepting chemotaxis protein [K03406]
- AMJ99_CH00749: methyl-accepting chemotaxis protein [K03406]
- AMJ99_CH00906: methyl-accepting chemotaxis protein [K03406]
- AMJ99_CH00930: methyl-accepting chemotaxis protein [K03406]
- AMJ99_CH01279: methyl-accepting chemotaxis protein [K03406]
- AMJ99_CH01375: methyl-accepting chemotaxis protein [K03406]
- AMJ99_CH03746: methyl-accepting chemotaxis protein [K03406]
- AMJ99_CH02994: methyl-accepting chemotaxis protein [K03406]
- AMJ99_CH03794: methyl-accepting chemotaxis protein [K03406]
- AMJ99_CH03796: methyl-accepting chemotaxis protein [K03406]
- AMJ99_PA00209: methyl-accepting chemotaxis protein [K03406]
- AMJ99_PB00165: methyl-accepting chemotaxis protein [K03406]
- AMJ99_CH02697: methyl-accepting chemotaxis protein [K03406]
- AMJ99_PD00272: methyl-accepting chemotaxis protein [K03406]
- AMJ99_PD00337: methyl-accepting chemotaxis domain-containing protein [K03406]
- AMJ99_PD00391: methyl-accepting chemotaxis protein [K03406]
- AMJ99_PD00529: methyl-accepting chemotaxis protein [K05874]
- cheW-3 (AMJ99_CH04130): chemotaxis signal transduction protein CheW 3 [K03408]
- cheW-1 (AMJ99_CH00676): chemotaxis signal transduction protein CheW 1 [K03408]
- cheW-2 (AMJ99_CH02995): chemotaxis signal transduction protein CheW 2 [K03408]
- AMJ99_CH03793: chemotaxis signal transduction CheW-like protein [K03408]
- AMJ99_CH03797: chemotaxis signal transduction CheW-like protein [K03408]
- cheA-1 (AMJ99_CH00675): histidine kinase chemotaxis protein CheA 1 [K03407; EC 2.7.13.3]
- cheA-2 (AMJ99_CH03798): histidine kinase chemotaxis protein CheA 2 [K03407; EC 2.7.13.3]
- AMJ99_CH03578: response regulator CheY-like domain-containing protein [K03413]
- AMJ99_CH00674: response regulator CheY-like domain-containing protein [K03413]
- cheY (AMJ99_CH00679): chemotaxis protein CheY [K03413]
- AMJ99_CH03799: response regulator CheY-like domain-containing protein [K03413]
- AMJ99_PD00180: protein-glutamate methylesterase CheB-type protein [K03412; EC 3.1.1.61, 3.5.1.44]
- cheB-1 (AMJ99_CH00678): methyl-accepting chemotaxis protein methylesterase 1 [K03412; EC 3.1.1.61, 3.5.1.44]
- cheB-2 (AMJ99_CH03791): methyl-accepting chemotaxis protein methylesterase 2 [K03412; EC 3.1.1.61, 3.5.1.44]
- AMJ99_CH02578: sensor histidine kinase protein [K07716; EC 2.7.13.3]
- AMJ99_CH01413: sensor histidine kinase protein [K07716; EC 2.7.13.3]
- pleD (AMJ99_CH01741): response regulator PleD [K02488; EC 2.7.7.65]
- AMJ99_CH01373: sensor histidine kinase protein [K11357; EC 2.7.13.3]
- divK (AMJ99_CH01740): polar-differentiation response regulator DivK [K11443]
- AMJ99_CH02461: sensor histidine kinase/response regulator hybrid protein [K13587; EC 2.7.13.3]
- AMJ99_CH03579: hypothetical protein [K13588]
- ctrA (AMJ99_CH03577): cell cycle response regulator CtrA [K13584]
- AMJ99_CH03851: response regulator CheY-like domain-containing protein [K13589]
- AMJ99_CH04074: response regulator CheY-like domain-containing protein [K13589]
- AMJ99_CH03629: Crp family transcriptional regulator protein [K10914]
- glsA (AMJ99_CH02444): glutaminase [K01425; EC 3.5.1.2]
- regB (AMJ99_CH00057): sensor histidine kinase RegB [K15011; EC 2.7.13.3]
- actR (AMJ99_CH00056): acid tolerance response regulator ActR [K15012]
- petA (AMJ99_CH03246): ubiquinol--cytochrome-c reductase iron-sulfur subunit [K00411; EC 7.1.1.8]
- petB (AMJ99_CH03245): cytochrome b [K00412]
- petC (AMJ99_CH03244): cytochrome c1 [K00413]
- cycM (AMJ99_CH00138): cytochrome-c CycM [K08738]
- AMJ99_CH02775: cytochrome-c class 1 protein [K08738]
- fixN-2 (AMJ99_PB00340): cbb3-type cytochrome-c oxidase subunit FixN 2 [K00404; EC 7.1.1.9]
- fixN-1 (AMJ99_PA00132): cbb3-type cytochrome-c oxidase subunit FixN 1 [K00404; EC 7.1.1.9]
- fixO-2 (AMJ99_PB00339): cbb3-type cytochrome-c oxidase subunit FixO 2 [K00405]
- fixO-1 (AMJ99_PA00131): cbb3-type cytochrome-c oxidase subunit FixO 1 [K00405]
- fixQ-2 (AMJ99_PB00338): cbb3-type cytochrome-c oxidase subunit FixQ 2 [K00407]
- fixQ-1 (AMJ99_PA00130): cbb3-type cytochrome-c oxidase subunit FixQ 1 [K00407]
- AMJ99_PD00188: cytochrome-c domain-containing protein [K00406]
- fixP-2 (AMJ99_PB00337): cbb3-type cytochrome-c oxidase subunit FixP 2 [K00406]
- fixP-1 (AMJ99_PA00129): cbb3-type cytochrome-c oxidase subunit FixP 1 [K00406]
- cydA (AMJ99_PD00242): cytochrome d ubiquinol oxidase subunit 1 [K00425; EC 7.1.1.7]
- cydB (AMJ99_PD00243): cytochrome d ubiquinol oxidase subunit 2 [K00426; EC 7.1.1.7]
- AMJ99_PD00244: Cyd operon protein YbgT-like protein [K00424; EC 7.1.1.7]
- AMJ99_CH03486: polysaccharide export protein [K01991]
- AMJ99_CH01490: polysaccharide biosynthesis/export protein [K01991]
- AMJ99_CH01670: polysaccharide biosynthesis/export protein [K01991]
- AMJ99_CH04211: low molecular weight protein-tyrosine-phosphatase protein [K25307; EC 3.1.3.48]
- AMJ99_CH01671: lipopolysaccharide biosynthesis protein [K16692; EC 2.7.10.3]
- AMJ99_CH00231: glycoside hydrolase family 5 protein [K01179; EC 3.2.1.4]
- AMJ99_CH00074: endoglucanase protein [K01179; EC 3.2.1.4]
